Lipoprotein biosynthesis (signal peptide cleavage) in [Eubacterium] siraeum DSM 15702

Class: Protein modification. Proteins placed by automatic annotation (unreviewed entries).

Other members. Genes: lspA (EUBSIR_01475, B0MNR8)
